5-phospho-alpha-D-ribose 1-diphosphate biosynthesis in Senegalimassilia anaerobia

Class: Metabolic intermediate biosynthesis. Proteins placed by automatic annotation (unreviewed entries).

Sub-pathway: 5-phospho-alpha-D-ribose 1-diphosphate from D-ribose 5-phosphate (route I)
Step 1 of 1: ribose-phosphate diphosphokinase (EC 2.7.6.1). Genes: prs (C1880_01105, A0A369LD92)
  D-ribose 5-phosphate + ATP = 5-phospho-alpha-D-ribose 1-diphosphate + AMP + H(+) [RHEA:15609]
